# Porphyrin metabolism - Vibrio paracholerae
KEGG pathway vpl00860
Organism: Vibrio paracholerae (Prokaryotes > Bacteria > other Gammaproteobacteria > Vibrio)
Genes are placed on KEGG's reference pathway by orthology. The organism may not use every step.
Class: Metabolism > Metabolism of cofactors and vitamins

## Heme biosynthesis, plants and bacteria, glutamate => heme (module M00121, complete in this genome)
Step 1: L-Glutamate => L-Glutamyl-tRNA(Glu). tRNA(Glu) + L-Glutamate + ATP <=> L-Glutamyl-tRNA(Glu) + Diphosphate + AMP (R05578, EC 6.1.1.17). Catalysed by glutamyl-tRNA synthetase: gltX (SA104470976_00596).
Step 2: L-Glutamyl-tRNA(Glu) => (S)-4-Amino-5-oxopentanoate. L-Glutamyl-tRNA(Glu) + NADPH + H+ <=> (S)-4-Amino-5-oxopentanoate + tRNA(Glu) + NADP+ (R04109, EC 1.2.1.70). Catalysed by glutamyl-tRNA reductase: hemA (SA104470976_00644).
Step 3: (S)-4-Amino-5-oxopentanoate => 5-Aminolevulinate. 5-Aminolevulinate <=> (S)-4-Amino-5-oxopentanoate (R02272, EC 5.4.3.8). Catalysed by glutamate-1-semialdehyde 2,1-aminomutase: hemL (SA104470976_02102).
Step 4: 5-Aminolevulinate => Porphobilinogen. 2 5-Aminolevulinate <=> Porphobilinogen + 2 H2O (R00036, EC 4.2.1.24). Catalysed by porphobilinogen synthase: hemB (SA104470976_02630).
Step 5: Porphobilinogen => Hydroxymethylbilane. 4 Porphobilinogen + H2O <=> Hydroxymethylbilane + 4 Ammonia (R00084, EC 2.5.1.61). Catalysed by hydroxymethylbilane synthase: hemC (SA104470976_02616).
Step 6: Hydroxymethylbilane => Uroporphyrinogen III. Hydroxymethylbilane <=> Uroporphyrinogen III + H2O (R03165, EC 4.2.1.75). Catalysed by uroporphyrinogen-III synthase: hemD (SA104470976_02617).
Step 7: Uroporphyrinogen III => Coproporphyrinogen III. Uroporphyrinogen III <=> Coproporphyrinogen III + 4 CO2 (R03197, EC 4.1.1.37). Catalysed by uroporphyrinogen decarboxylase: hemE (SA104470976_02392).
Step 8: Coproporphyrinogen III => Protoporphyrinogen IX. Coproporphyrinogen III + Oxygen <=> Protoporphyrinogen IX + 2 CO2 + 2 H2O (R03220, EC 1.3.3.3). Catalysed by coproporphyrinogen III oxidase: hemF (SA104470976_00071). Alternatively: Coproporphyrinogen III + 2 S-Adenosyl-L-methionine <=> Protoporphyrinogen IX + 2 CO2 + 2 L-Methionine + 2 5'-Deoxyadenosine (R06895, EC 1.3.98.3). Catalysed by oxygen-independent coproporphyrinogen III oxidase: hemN_2 (SA104470976_02620).
Step 9: Protoporphyrinogen IX => Protoporphyrin. Protoporphyrinogen IX + 3 Quinone <=> Protoporphyrin + 3 Hydroquinone (R09489, EC 1.3.5.3). Catalysed by menaquinone-dependent protoporphyrinogen oxidase: hemG (SA104470976_02689).
Step 10: Protoporphyrin => Heme. Protoporphyrin + Fe2+ <=> Heme + 2 H+ (R00310, EC 4.98.1.1). Catalysed by protoporphyrin/coproporphyrin ferrochelatase: hemH (SA104470976_01783).

## Cobalamin biosynthesis, cobyrinate a,c-diamide => cobalamin (module M00122, complete in this genome)
Step 1: Cob(II)yrinate a,c diamide => Adenosyl cobyrinate a,c diamide. 2 ATP + 2 Cob(II)yrinate a,c diamide + [Reduced NADPH---hemoprotein reductase] <=> 2 Triphosphate + 2 Adenosyl cobyrinate a,c diamide + [Oxidized NADPH---hemoprotein reductase] (R12184, EC 2.5.1.17). Catalysed by cob(I)alamin adenosyltransferase: btuR (SA104470976_01733).
Step 2: Adenosyl cobyrinate a,c diamide => Adenosyl cobyrinate hexaamide. Adenosyl cobyrinate a,c diamide + 4 L-Glutamine + 4 ATP + 4 H2O <=> Adenosyl cobyrinate hexaamide + 4 L-Glutamate + 4 Orthophosphate + 4 ADP (R05225, EC 6.3.5.10). Catalysed by adenosylcobyric acid synthase: cobQ (SA104470976_03475).
Step 3: Adenosyl cobyrinate hexaamide => Adenosyl cobinamide. ATP + Adenosyl cobyrinate hexaamide + (R)-1-Aminopropan-2-ol <=> ADP + Orthophosphate + Adenosyl cobinamide (R07302, EC 6.3.1.10). Catalysed by adenosylcobinamide-phosphate synthase: SA104470976_00443.
Step 4: Adenosyl cobinamide => Adenosyl cobinamide phosphate. Adenosyl cobinamide + ATP <=> Adenosyl cobinamide phosphate + ADP (R05221, EC 2.7.1.156). Catalysed by adenosylcobinamide kinase / adenosylcobinamide-phosphate guanylyltransferase: cobU (SA104470976_00987). Alternatively: Adenosyl cobinamide + GTP <=> Adenosyl cobinamide phosphate + GDP (R06558, EC 2.7.1.156). Catalysed by adenosylcobinamide kinase / adenosylcobinamide-phosphate guanylyltransferase: cobU.
- Alternative to steps 3-4: Adenosyl cobyrinate hexaamide => Adenosyl cobinamide phosphate. Adenosyl cobyrinate hexaamide + D-1-Aminopropan-2-ol O-phosphate + ATP <=> Adenosyl cobinamide phosphate + ADP + Orthophosphate (R06529, EC 6.3.1.10). Catalysed by adenosylcobinamide-phosphate synthase: SA104470976_00443.
Step 5: Adenosyl cobinamide phosphate => Adenosine-GDP-cobinamide. Adenosyl cobinamide phosphate + GTP <=> Adenosine-GDP-cobinamide + Diphosphate (R05222, EC 2.7.7.62). Catalysed by adenosylcobinamide kinase / adenosylcobinamide-phosphate guanylyltransferase: cobU.
Step 6: New starting compound: Dimethylbenzimidazole => N1-(5-Phospho-alpha-D-ribosyl)-5,6-dimethylbenzimidazole. Nicotinate D-ribonucleotide + Dimethylbenzimidazole <=> Nicotinate + N1-(5-Phospho-alpha-D-ribosyl)-5,6-dimethylbenzimidazole + H+ (R04148, EC 2.4.2.21). Catalysed by nicotinate-nucleotide--dimethylbenzimidazole phosphoribosyltransferase: cobT (SA104470976_00985).
Step 7: N1-(5-Phospho-alpha-D-ribosyl)-5,6-dimethylbenzimidazole => alpha-Ribazole. N1-(5-Phospho-alpha-D-ribosyl)-5,6-dimethylbenzimidazole + H2O <=> alpha-Ribazole + Orthophosphate (R04594, EC 3.1.3.73). Catalysed by alpha-ribazole phosphatase: SA104470976_00988.
Step 8: Adenosine-GDP-cobinamide + alpha-Ribazole => Cobamide coenzyme. Cobamide coenzyme + GMP <=> Adenosine-GDP-cobinamide + alpha-Ribazole (R05223, EC 2.7.8.26). Catalysed by adenosylcobinamide-GDP ribazoletransferase: cobS (SA104470976_00986).

## Siroheme biosynthesis, glutamyl-tRNA => siroheme (module M00846, partly present)
Step 1: L-Glutamyl-tRNA(Glu) => (S)-4-Amino-5-oxopentanoate. Reaction R04109 (hemA), as in step 2 of module M00121.
Step 2: (S)-4-Amino-5-oxopentanoate => 5-Aminolevulinate. Reaction R02272 (hemL), as in step 3 of module M00121.
Step 3: 5-Aminolevulinate => Porphobilinogen. Reaction R00036 (hemB), as in step 4 of module M00121.
Step 4: Porphobilinogen => Hydroxymethylbilane. Reaction R00084 (hemC), as in step 5 of module M00121.
Step 5: Hydroxymethylbilane => Uroporphyrinogen III. Reaction R03165 (hemD), as in step 6 of module M00121.
Step 6: Uroporphyrinogen III => Precorrin 2. 2 S-Adenosyl-L-methionine + Uroporphyrinogen III <=> 2 S-Adenosyl-L-homocysteine + Precorrin 2 (R03194, EC 2.1.1.107). Catalysed by uroporphyrin-III C-methyltransferase: cysG_1 (SA104470976_00267); uroporphyrin-III C-methyltransferase: hemX (SA104470976_02618).
Step 7: Precorrin 2 => Sirohydrochlorin. Precorrin 2 + NAD+ <=> Sirohydrochlorin + NADH + H+ (R03947, EC 1.3.1.76). Catalysed by precorrin-2 dehydrogenase: cysG_2 (SA104470976_01110).
Step 8: Sirohydrochlorin => Siroheme. Reaction R02864. No gene is listed for this step.

## Further reactions
- Coproporphyrin III => Fe-coproporphyrin III. Fe-coproporphyrin III + 2 H+ <=> Coproporphyrin III + Fe2+ (R11329, EC 4.99.1.9). Catalysed by protoporphyrin/coproporphyrin ferrochelatase: hemH.
- Cob(I)yrinate a,c diamide => Adenosyl cobyrinate a,c diamide. Cob(I)yrinate a,c diamide + ATP <=> Adenosyl cobyrinate a,c diamide + Triphosphate (R05220, EC 2.5.1.17). Catalysed by cob(I)alamin adenosyltransferase: btuR.
- Uroporphyrinogen I => Coproporphyrinogen I. Uroporphyrinogen I <=> Coproporphyrinogen I + 4 CO2 (R04972, EC 4.1.1.37). Catalysed by uroporphyrinogen decarboxylase: hemE.
- Fe2+ => Fe3+. Oxygen + 4 Fe2+ + 4 H+ <=> 4 Fe3+ + 2 H2O (R00078, EC 1.16.3.1). Catalysed by bacterioferritin: bfr (SA104470976_02352).
- Heme => Biliverdin-IX-delta + Fe2+. Heme + 3 Reduced acceptor + 3 Oxygen <=> Biliverdin-IX-delta + CO + Fe2+ + 3 Acceptor + 3 H2O (R11816, EC 1.14.99.58). Catalysed by heme oxygenase (biliverdin-IX-beta and delta-forming): SA104470976_03626.
- Heme => Biliverdin-IX-beta + Fe2+. Heme + 3 Reduced acceptor + 3 Oxygen <=> Biliverdin-IX-beta + CO + Fe2+ + 3 Acceptor + 3 H2O (R11817, EC 1.14.99.58). Catalysed by heme oxygenase (biliverdin-IX-beta and delta-forming): SA104470976_03626.
- Cob(I)alamin => Cobamide coenzyme. ATP + Cob(I)alamin <=> Triphosphate + Cobamide coenzyme (R01492, EC 2.5.1.17). Catalysed by cob(I)alamin adenosyltransferase: btuR.
- Cobinamide => Adenosyl cobinamide. ATP + Cobinamide <=> Triphosphate + Adenosyl cobinamide (R07268, EC 2.5.1.17). Catalysed by cob(I)alamin adenosyltransferase: btuR.

## Modules complete in this genome
- Heme biosynthesis, plants and bacteria, glutamate => heme (M00121)
- Cobalamin biosynthesis, cobyrinate a,c-diamide => cobalamin (M00122)
